Pyrimidine biosynthesis in Marivivens LCG002

Genome GCF_030264275.1 (Alphaproteobacteria); 10 of 10 orthologous groups present.

- PyrB, Asparta (COG0540; Hte carbamoyltransferase, catalytic subunit): QQG91_RS12860 (WP_285770626.1, 322 aa)
- PyrC, Dihydroorotase (COG0418; EC 3.5.2.3): QQG91_RS04670 (WP_285771815.1, 350 aa)
- AllB, Dihydroorotase (COG0044; EC 3.5.2.3): QQG91_RS12865 (WP_285770627.1, 431 aa)
- PyrD, Dihydroorotate dehydrogenase (COG0167; EC 1.3.5.2): QQG91_RS03310 (WP_285771563.1, 350 aa)
- PyrE, Orotate phosphoribosyltransferase (COG0461; EC 2.4.2.10): QQG91_RS04665 (WP_285771814.1, 224 aa)
- PyrF, Orotidine-5'-phosphate decarboxylase (COG0284; EC 4.1.1.23): QQG91_RS13160 (WP_285770678.1, 231 aa)
- Adk, Adenylate kinase (COG0563; EC 2.7.4.3): QQG91_RS01275 (WP_285771176.1, 191 aa)
- PyrH, Uridylate kinase (COG0528; EC 2.7.4.22): QQG91_RS06915 (WP_285772233.1, 241 aa)
- Ndk, Nucleoside diphosphate kinase (COG0105; EC 2.7.4.6): QQG91_RS05635 (WP_285771992.1, 140 aa)
- PyrG, CTP synthase (UTP-ammonia lyase) (COG0504; EC 6.3.4.2): QQG91_RS09640 (WP_285770016.1, 547 aa)
